(R)-pantothenate biosynthesis in Pelagicoccus albus

Class: Cofactor biosynthesis. Proteins placed by automatic annotation (unreviewed entries).

Sub-pathway: (R)-pantoate from 3-methyl-2-oxobutanoate
Step 1 of 2: 3-methyl-2-oxobutanoate hydroxymethyltransferase (EC 2.1.2.11). Genes: panB (H5P27_13300, A0A7X1E938)
  (6R)-5,10-methylene-5,6,7,8-tetrahydrofolate + 3-methyl-2-oxobutanoate + H2O = 2-dehydropantoate + (6S)-5,6,7,8-tetrahydrofolate [RHEA:11824]
Step 2 of 2: 2-dehydropantoate 2-reductase (EC 1.1.1.169). Genes: H5P27_07935 (A0A7X1B5C8), H5P27_16950 (A0A7X1E9S5)
  (R)-pantoate + NADP(+) = 2-dehydropantoate + NADPH + H(+) [RHEA:16233]

Sub-pathway: beta-alanine from L-aspartate
Step 1 of 1: aspartate 1-decarboxylase (EC 4.1.1.11). Genes: panD (H5P27_13285, A0A7X1B7J8)
  L-aspartate + H(+) = beta-alanine + CO2 [RHEA:19497]

Sub-pathway: (R)-pantothenate from (R)-pantoate and beta-alanine
Step 1 of 1: pantoate--beta-alanine ligase (AMP-forming) (EC 6.3.2.1). Genes: panC (H5P27_13295, A0A7X1E9B0)
  (R)-pantoate + beta-alanine + ATP = (R)-pantothenate + AMP + diphosphate + H(+) [RHEA:10912]
